Organism: Solanum tuberosum
Source: MapMan bin assignment (Mercator4 v7, UniTato)

Genes assigned to this bin (2):
- Soltu.DM.06G012010
- Soltu.DM.03G013560

MapMan bin: Phytohormone action > auxin > conjugation and degradation > methylation > indole-3-acetic acid carboxyl methyltransferase *(MES17)
Identifier: 10.2.3.4.1
Parent bin: Phytohormone action > auxin > conjugation and degradation > methylation
